Pyruvate fermentation in Corynebacterium pyruviciproducens ATCC BAA-1742

Class: Fermentation. Proteins placed by automatic annotation (unreviewed entries).

Sub-pathway: formate from pyruvate
Step 1 of 1: formate C-acetyltransferase (EC 2.3.1.54). Genes: HMPREF1219_00538 (S2Z766)
  formate + acetyl-CoA = pyruvate + CoA [RHEA:11844]
